One subsystem of phaeogem Pylaiella littoralis, a genome-scale metabolic model of Pylaiella littoralis: 5 reactions and 21 genes.

reaction | equation | compartment | EC | gene rule | PMID
glycogen phosphorylase | a glycogen + phosphate -> an α-limit dextrin + α-D-glucopyranose 1-phosphate | cytosol | - | (P_littoralis_Contig363_9_4) or (P_littoralis_Contig2_437_3) | -
alpha-D-Glucose 1-phosphate 1,6-phosphomutase | α-D-glucopyranose 1-phosphate <-> D-glucopyranose 6-phosphate | cytosol | - | (P_littoralis_Contig161_61_1) or (P_littoralis_Contig10_144_2) or (P_littoralis_Contig31_4_1) or (P_littoralis_Contig605_1_3) or (P_littoralis_Contig449_27_1) or (P_littoralis_Contig15_25_1) or (P_littoralis_Contig186_115_1) or (P_littoralis_Contig688_17_1) or (P_littoralis_Contig994_13_1 and P_littoralis_Contig154_103_1 and P_littoralis_Contig15_25_1) or (P_littoralis_Contig994_13_1) | -
Amylomaltase (maltotriose) | maltotetraose + D-glucopyranose <-> maltotriose + maltose | cytosol | - | P_littoralis_Contig14_133_42 | -
Maltodextrin glucosidase (maltotriose) | maltotriose + H2O -> maltose + D-glucopyranose | cytosol | - | (P_littoralis_Contig51_114_1) or (P_littoralis_Contig25_150_1) or (P_littoralis_Contig310_77_4) | -
hexokinase | D-glucopyranose + ATP -> D-glucopyranose 6-phosphate + ADP + H+ | cytosol | - | (P_littoralis_Contig4_109_3) or (P_littoralis_Contig30_113_1) or (P_littoralis_Contig254_8_2) or (P_littoralis_Contig130_65_1) or (P_littoralis_Contig57_54_1) | -

Genes: P_littoralis_Contig14_133_42, P_littoralis_Contig4_109_3, P_littoralis_Contig30_113_1, P_littoralis_Contig254_8_2, P_littoralis_Contig130_65_1, P_littoralis_Contig57_54_1, P_littoralis_Contig363_9_4, P_littoralis_Contig2_437_3, P_littoralis_Contig161_61_1, P_littoralis_Contig10_144_2, P_littoralis_Contig31_4_1, P_littoralis_Contig605_1_3, P_littoralis_Contig449_27_1, P_littoralis_Contig15_25_1, P_littoralis_Contig186_115_1, P_littoralis_Contig688_17_1, P_littoralis_Contig994_13_1, P_littoralis_Contig154_103_1, P_littoralis_Contig51_114_1, P_littoralis_Contig25_150_1, P_littoralis_Contig310_77_4

Subsystem: glycogen degradation I